Pathway: Pinene, camphor and geraniol degradation - Microbacterium aurum
KEGG pathway maur00907
Organism: Microbacterium aurum (Prokaryotes > Bacteria > Actinomycetota > Microbacterium)
Derived from the reference map by orthology, which does not show that the pathway is active here.
Class: Metabolism > Metabolism of terpenoids and polyketides

Reactions
7-Methyl-3-oxo-6-octenoyl-CoA => 5-Methylhex-4-enoyl-CoA. 7-Methyl-3-oxo-6-octenoyl-CoA + CoA <=> 5-Methylhex-4-enoyl-CoA + Acetyl-CoA (R08091, EC 2.3.1.16). Catalysed by acetyl-CoA acyltransferase: BOH66_02075, BOH66_09850.
(2E)-5-Methylhexa-2,4-dienoyl-CoA => 3-Hydroxy-5-methylhex-4-enoyl-CoA. (2E)-5-Methylhexa-2,4-dienoyl-CoA + H2O <=> 3-Hydroxy-5-methylhex-4-enoyl-CoA (R08093, EC 4.2.1.17). Catalysed by enoyl-CoA hydratase: BOH66_02080.
5-Methyl-3-oxo-4-hexenoyl-CoA => 3-Methylcrotonyl-CoA. 5-Methyl-3-oxo-4-hexenoyl-CoA + CoA <=> 3-Methylcrotonyl-CoA + Acetyl-CoA (R08095, EC 2.3.1.16). Catalysed by acetyl-CoA acyltransferase: BOH66_02075, BOH66_09850.
cis-2-Methyl-5-isopropylhexa-2,5-dienoyl-CoA => 3-Hydroxy-2,6-dimethyl-5-methylene-heptanoyl-CoA. cis-2-Methyl-5-isopropylhexa-2,5-dienoyl-CoA + H2O <=> 3-Hydroxy-2,6-dimethyl-5-methylene-heptanoyl-CoA (R06411, EC 4.2.1.17). Catalysed by enoyl-CoA hydratase: BOH66_02080.
trans-2-Methyl-5-isopropylhexa-2,5-dienoyl-CoA => 3-Hydroxy-2,6-dimethyl-5-methylene-heptanoyl-CoA. trans-2-Methyl-5-isopropylhexa-2,5-dienoyl-CoA + H2O <=> 3-Hydroxy-2,6-dimethyl-5-methylene-heptanoyl-CoA (R06412, EC 4.2.1.17). Catalysed by enoyl-CoA hydratase: BOH66_02080.
Links (R)-(+)-Citronellal and Citronellate. (R)-(+)-Citronellal + NAD+ + H2O <=> Citronellate + NADH + H+ (R08087, EC 1.2.1.-). Catalysed by citronellol/citronellal dehydrogenase: BOH66_01855.
Links (S)-(-)-Citronellal and Citronellate. (S)-(-)-Citronellal + NAD+ + H2O <=> Citronellate + NADH + H+ (R08096, EC 1.2.1.-). Catalysed by citronellol/citronellal dehydrogenase: BOH66_01855.
Links beta-Citronellol and (R)-(+)-Citronellal. beta-Citronellol + NAD+ <=> (R)-(+)-Citronellal + NADH + H+ (R10125, EC 1.1.1.-). Catalysed by citronellol/citronellal dehydrogenase: BOH66_01855.
Links (-)-Citronellol and (S)-(-)-Citronellal. (-)-Citronellol + NAD+ <=> (S)-(-)-Citronellal + NADH + H+ (R10126, EC 1.1.1.-). Catalysed by citronellol/citronellal dehydrogenase: BOH66_01855.
